Pentose phosphate pathway in Nonomuraea montanisoli

Class: Carbohydrate degradation. Proteins placed by automatic annotation (unreviewed entries).

Sub-pathway: D-glyceraldehyde 3-phosphate and beta-D-fructose 6-phosphate from D-ribose 5-phosphate and D-xylulose 5-phosphate (non-oxidative stage)
Step 2 of 3: transaldolase (EC 2.2.1.2). Genes: tal (HTZ77_12335, A0A7Y6I603)
  D-sedoheptulose 7-phosphate + D-glyceraldehyde 3-phosphate = D-erythrose 4-phosphate + beta-D-fructose 6-phosphate [RHEA:17053]

Sub-pathway: D-ribulose 5-phosphate from D-glucose 6-phosphate (oxidative stage)
Step 1 of 3: glucose-6-phosphate dehydrogenase (NADP(+)) (EC 1.1.1.49); glucose-6-phosphate dehydrogenase [NAD(P)(+)] (EC 1.1.1.363). Genes: zwf (HTZ77_12340, A0A7Y6I5S2), zwf (HTZ77_22280, A0A7Y6M4D5)
  D-glucose 6-phosphate + NADP(+) = 6-phospho-D-glucono-1,5-lactone + NADPH + H(+) [RHEA:15841]
Step 2 of 3: 6-phosphogluconolactonase (EC 3.1.1.31). Genes: pgl (HTZ77_12350, A0A7Y6I614)
  6-phospho-D-glucono-1,5-lactone + H2O = 6-phospho-D-gluconate + H(+) [RHEA:12556]
Step 3 of 3: phosphogluconate dehydrogenase (NADP(+)-dependent, decarboxylating) (EC 1.1.1.44). Genes: gndA (HTZ77_44525, A0A7Y6IHL4)
  6-phospho-D-gluconate + NADP(+) = D-ribulose 5-phosphate + CO2 + NADPH [RHEA:10116]
